Phosphatidylethanolamine biosynthesis in Pogonomyrmex barbatus

Class: Phospholipid metabolism. Proteins placed by automatic annotation (unreviewed entries).

Sub-pathway: phosphatidylethanolamine from CDP-diacylglycerol
Step 2 of 2: phosphatidylserine decarboxylase (EC 4.1.1.65). Genes: LOC105431189 (A0A6I9WKW6)
  a 1,2-diacyl-sn-glycero-3-phospho-L-serine + H(+) = a 1,2-diacyl-sn-glycero-3-phosphoethanolamine + CO2 [RHEA:20828]

Not placed at a step:
Other members. Genes: LOC105430664 (A0A6I9WI81)
